2041044.6 (emmamglass/ProbioticsAndWomensHealth): Tyrosine metabolism
Organism: Eubacterium maltosivorans
10 reactions and 10 genes.
The model file names no subsystems; reactions are grouped by the subsystem or pathway that their identifiers have in BiGG, VMH, KEGG or MetaCyc, so a group may be only a fragment of its pathway.
Identifiers like hpk:Hprae_1189 are KEGG genes, often of other species, which seem to stand in for this genome's matching genes.

- 3,4-Dihydroxymandelaldehyde + NADH + H+ <-> 3,4-Dihydroxyphenylethyleneglycol + NAD in the cytosol. 3,4-Dihydroxyphenylglycolaldehyde Reductase (EC 1.1.1.1), encoded by hpk:Hprae_1189 or bfr:BF1290 or awo:Awo_c06180 or emt:CPZ25_007395.
- 2 DHI + O2 -> 2 Indole-5,6-quinone + 2 H2O in the cytosol. 5,6-Dihydroxyindole:oxygen oxidoreductase (EC 1.14.18.1), encoded by mdx:BTO20_18015.
- O2 + 2 H+ + L-Tyrosine -> L-Dopa + H2O in the cytosol. L-Tyrosine:oxygen oxidoreductase (EC 1.14.18.1), encoded by mdx:BTO20_18015.
- O2 + L-Tyrosine -> Dopaquinone + H2O in the cytosol. L-Tyrosine,L-dopa:oxygen oxidoreductase (EC 1.10.3.1, 1.14.18.1), encoded by mdx:BTO20_18015.
- p-hydroxyphenylpyruvate -> 4-Hydroxy-enol-phenylpyruvate in the cytosol. 3-(4-Hydroxyphenyl)pyruvate keto-enol-isomerase (EC 5.3.2.1), encoded by tpd:Teth39_1610.
- 3-Hydroxyphenylacetate + NADH + O2 + H+ -> H2O + NAD + Homoprotocatechuate in the cytosol. 3-Hydroxyphenylacetate,NADH:oxygen oxidoreductase (3-hydroxylating) (EC 1.14.13.3, 1.14.14.9), encoded by psil:PMA3_18105.
- Homoprotocatechuate + O2 -> 5-Carboxymethyl-2-hydroxymuconic semialdehyde + H+ in the cytosol. 3,4-Dihydroxyphenylacetate:oxygen 2,3-oxidoreductase (decyclizing) (EC 1.13.11.15), encoded by salq:SYNTR_2221.
- 4-Hydroxyphenylacetate + NADH + O2 + H+ -> Homoprotocatechuate + H2O + NAD in the cytosol. 4-hydroxyphenylacetate,NADH:oxygen oxidoreductase (3-hydroxylating) (EC 1.14.13.3, 1.14.14.9), encoded by psil:PMA3_18105.
- Maleylpyruvate <-> 3-Fumarylpyruvate in the cytosol. 3-Maleylpyruvate cis-trans-isomerase (EC 5.2.1.2, 5.2.1.4), encoded by elim:B2M23_01750.
- 3-Fumarylpyruvate + H2O -> Pyruvate + H+ + Fumarate in the cytosol. 3-Fumarylpyruvate Fumarylhydrolase (EC 3.7.1.-, 3.7.1.20, 3.7.1.5), encoded by aqt:FN924_17550.

Genes: hpk:Hprae_1189, bfr:BF1290, awo:Awo_c06180, emt:CPZ25_007395, mdx:BTO20_18015, tpd:Teth39_1610, salq:SYNTR_2221, psil:PMA3_18105, elim:B2M23_01750, aqt:FN924_17550